Organism: Thiosulfativibrio zosterae AkT22, genome GCF_011398155.1 (Gammaproteobacteria); 11 of 21 orthologous groups of one pathway present.

- TufA, Translation elongation factor EF-Tu, a GTPase (COG0050): THMIRH_RS02255 (WP_173290349.1, 396 aa)
- Pth, Peptidyl-tRNA hydrolase (COG0193; EC 3.1.1.29): THMIRH_RS09995 (WP_173291951.1, 191 aa)
  an N-acyl-L-alpha-aminoacyl-tRNA + H2O = an N-acyl-L-amino acid + a tRNA + H(+)
- PrfA, Protein chain release factor RF1 (COG0216): THMIRH_RS10025 (WP_173291956.1, 364 aa)
- Efp, Translation elongation factor P (EF-P)/translation initiation factor 5A (eIF-5A) (COG0231): THMIRH_RS04585 (WP_173290984.1, 188 aa), THMIRH_RS05115 (WP_173291084.1, 186 aa)
- Tsf, Translation elongation factor EF-Ts (COG0264): THMIRH_RS07135 (WP_173291438.1, 295 aa)
- InfC, Translation initiation factor IF-3 (COG0290): THMIRH_RS03810 (WP_279585855.1, 184 aa)
- InfA, Translation initiation factor IF-1 (COG0361): THMIRH_RS06335 (WP_173291294.1, 72 aa)
- FusA, Translation elongation factor EF-G, a GTPase (COG0480): THMIRH_RS02315 (WP_173290371.1, 700 aa)
- InfB, Translation initiation factor IF-2, a GTPase (COG0532): THMIRH_RS06875 (WP_173291389.1, 830 aa)
- PrfB, Protein chain release factor PrfB (COG1186): THMIRH_RS06150 (WP_173292412.1, 364 aa), THMIRH_RS08205 (WP_173291631.1, 138 aa)
- PrfC, Peptide chain release factor RF-3 (COG4108): THMIRH_RS04815 (WP_173291026.1, 524 aa)
Not found in this genome: SUI1 (COG0023), SUI2 (COG1093), GCD2 (COG1184), eRF1 (COG1503), GCD7 (COG1601), TIF6 (COG1976), EFB1 (COG2092), SelB (COG3276), TEF1 (COG5256), GCD11 (COG5257)

Pathway or system: Translation factors.
